Organism: Halocynthiibacter styelae. Proteins placed by automatic annotation (unreviewed entries).

Sub-pathway: IMP from hypoxanthine
Step 1 of 1: hypoxanthine phosphoribosyltransferase (EC 2.4.2.8). Genes: hpt (H1D41_00735, A0A8J7ISI1)
  IMP + diphosphate = hypoxanthine + 5-phospho-alpha-D-ribose 1-diphosphate [RHEA:17973]
  GMP + diphosphate = guanine + 5-phospho-alpha-D-ribose 1-diphosphate [RHEA:25424]

Pathway: IMP biosynthesis via salvage pathway (purine metabolism) in Halocynthiibacter styelae.
